Pathway: Motor proteins - Kryptolebias marmoratus (mangrove rivulus)
KEGG pathway kmr04814
Organism: Kryptolebias marmoratus (mangrove rivulus) (Eukaryotes > Animals > Fishes > other Teleostei)
The steps and any description are KEGG's general ones. This genome's genes are matched to them by orthology.
Class: Cellular Processes > Cell motility

[Genes]
* 108242888: dynactin 1 [K04648]
* dctn1b (108251105): dynactin 1 [K04648]
* actb2 (108236185): actin, cytoplasmic 2 [K05692]
* actb1 (108244554): actin, cytoplasmic 1 [K05692]
* 108245850: actin, cytoplasmic-like [K05692]
* myl1 (108240435): myosin light chain 1 [K05738]
* tnnc1a (108232086): troponin C, slow skeletal and cardiac muscles [K05865]
* 108250355: troponin C, slow skeletal and cardiac muscles [K05865]
* 108228966: tubulin alpha-1C chain [K07374]
* 108234222: tubulin alpha-1B chain-like [K07374]
* 108236391: tubulin alpha-1B chain-like [K07374]
* 108237630: tubulin alpha-1B chain-like [K07374]
* 108240406: tubulin alpha chain [K07374]
* 108240407: tubulin alpha chain-like [K07374]
* 108240438: tubulin alpha chain [K07374]
* tuba1c (108247625): tubulin alpha-1C chain [K07374]
* 108247626: tubulin alpha-1B chain [K07374]
* 108247966: tubulin alpha-1B chain-like [K07374]
* 108249182: tubulin alpha-1C chain [K07374]
* tuba5 (108249557): tubulin alpha 5 [K07374]
* 108251018: tubulin alpha-1B chain-like [K07374]
* 108251627: tubulin alpha-1A chain [K07374]
* tubb5 (108235438): tubulin beta-5 chain [K07375]
* 108241492: tubulin beta-4A chain [K07375]
* 108241762: tubulin beta-4B chain [K07375]
* tubb2b (108246436): tubulin beta-2b chain [K07375]
* 108251789: tubulin beta-6 chain [K07375]
* myo3a (108230522): myosin-IIIa isoform X1 [K08834; EC 2.7.11.1]
* myo3b (108240810): myosin-IIIb isoform X1 [K08834; EC 2.7.11.1]
* 108244469: tropomyosin 3 [K09290]
* myl2b (108234899): myosin regulatory light chain 2 [K10351]
* myl2a (108239856): myosin regulatory light chain 2 [K10351]
* 108236183: myosin-9 isoform X1 [K10352]
* 108242714: myosin-9 isoform X1 [K10352]
* myo1ea (108229167): myosin I [K10356]
* myo1eb (108229233): myosin I [K10356]
* myo1hb (108232552): myosin I [K10356]
* myo1ha (108234504): myosin I [K10356]
* myo1f (108238367): myosin I [K10356]
* myo1b (108238548): myosin I [K10356]
* 108246542: myosin I [K10356]
* 108247604: myosin I [K10356]
* myo1g (108247910): myosin I [K10356]
* myo1d (108248958): myosin I [K10356]
* 108229418: unconventional myosin-Vb-like [K10357]
* myo5c (108230149): unconventional myosin-Vc [K10357]
* 108230180: unconventional myosin-Va isoform X1 [K10357]
* si:dkey-110c1.10 (108230728): unconventional myosin-Vb [K10357]
* myo5aa (108237349): unconventional myosin-Va isoform X7 [K10357]
* myo5b (108245574): unconventional myosin-Vb [K10357]
* 108229517: myosin VI [K10358]
* myo6b (108237450): myosin VI [K10358]
* myo7ab (108248158): myosin VIIa [K10359]
* myo7aa (108248941): myosin VIIa [K10359]
* myo9bl (108230619): myosin IX [K10360]
* myo9aa (108234780): myosin IX [K10360]
* myo15aa (108236084): myosin XV [K10361]
* myo15ab (108246074): myosin XV [K10361]
* myo15b (108248856): myosin XV [K10361]
* myo18ab (108245337): unconventional myosin-XVIIIa isoform X2 [K10362]
* 108228422: F-actin-capping protein subunit alpha [K10364]
* capza1b (108235130): F-actin-capping protein subunit alpha [K10364]
* capzb (108235764): F-actin-capping protein subunit beta [K10365]
* 108237063: troponin T, slow skeletal muscle [K10372]
* tnnt1 (108249309): troponin T, slow skeletal muscle [K10372]
* tpm1 (108230040): tropomyosin 1 [K10373]
* 108237348: tropomyosin 1 [K10373]
* tpm2 (108242564): tropomyosin 2 [K10374]
* tpm4a (108230748): tropomyosin 4 [K10375]
* tpm4b (108232925): tropomyosin 4 [K10375]
* tubg1 (108246124): tubulin gamma [K10389]
* tubd1 (108238132): tubulin delta [K10390]
* 108236665: tubulin epsilon [K10391]
* tube1 (108249464): tubulin epsilon [K10391]
* si:ch73-375g18.1 (108229468): kinesin family member 1 [K10392]
* kif1b (108236779): kinesin family member 1 [K10392]
* kif1ab (108239644): kinesin family member 1 [K10392]
* kif1aa (108241196): kinesin family member 1 [K10392]
* kif3a (108240600): kinesin-like protein KIF3A isoform X1 [K10394]
* kif4 (108233795): kinesin family member 4 [K10395]
* 108232928: kinesin-1 heavy chain isoform X1 [K10396; EC 5.6.1.3]
* kif6 (108245072): kinesin family member 6/9 [K10397]
* kif11 (108246619): kinesin family member 11 [K10398]
* kif15 (108232914): kinesin family member 15 [K10400]
* kif18a (108250881): kinesin family member 18A [K10401]
* 108229204: kinesin family member 20 [K10402]
* zgc:56231 (108235159): kinesin family member 20 [K10402]
* kif20a (108236872): kinesin family member 20 [K10402]
* kif20ba (108249241): kinesin family member 20 [K10402]
* kif22 (108248616): kinesin family member 22 [K10403]
* kif26bb (108231787): kinesin family member 26 [K10404]
* kif26ab (108235779): kinesin family member 26 [K10404]
* kif26ba (108237377): kinesin family member 26 [K10404]
* kif26aa (108251248): kinesin family member 26 [K10404]
* kifc1 (108242628): kinesin family member C1 (minus-end-directed kinesin ATPase) [K10405; EC 5.6.1.4]
* 108246444: kinesin family member C1 (minus-end-directed kinesin ATPase) [K10405; EC 5.6.1.4]
* kifl (108236480): kinesin family member C2/C3 [K10406]
* si:ch211-257p13.3 (108241985): kinesin family member C2/C3 [K10406]
* kifc3 (108242408): kinesin family member C2/C3 [K10406]
* klc1a (108230942): kinesin light chain 1 isoform X1 [K10407]
* klc1b (108240658): kinesin light chain 1b isoform X1 [K10407]
* klc3 (108247880): kinesin light chain 3 [K10407]
* klc2 (108248458): kinesin light chain 2 [K10407]
* dnah5 (108232231): dynein axonemal heavy chain [K10408]
* dnah10 (108234637): dynein axonemal heavy chain [K10408]
* dnah12 (108235273): dynein axonemal heavy chain [K10408]
* 108235825: dynein axonemal heavy chain [K10408]
* dnah3 (108238943): dynein axonemal heavy chain [K10408]
* 108238979: dynein axonemal heavy chain [K10408]
* dnah9l (108239513): dynein axonemal heavy chain [K10408]
* dnah1 (108241184): dynein axonemal heavy chain [K10408]
* si:dkey-233k19.3 (108241906): dynein axonemal heavy chain [K10408]
* dnah2 (108242848): dynein axonemal heavy chain [K10408]
* dnai1.2 (108239861): dynein axonemal intermediate chain 1 [K10409]
* dnali1 (108240362): dynein axonemal light intermediate chain 1 [K10410]
* dnal1 (108238642): dynein axonemal light chain 1 [K10411]
* 108238094: dynein axonemal light chain 4 [K10412]
* dync1h1 (108234708): dynein cytoplasmic 1 heavy chain [K10413]
* dync2h1 (108244649): dynein cytoplasmic 2 heavy chain [K10414]
* dync1li1 (108241883): dynein cytoplasmic 1 light intermediate chain [K10416]
* dync1li2 (108251740): dynein cytoplasmic 1 light intermediate chain [K10416]
* dync2li1 (108245096): dynein cytoplasmic 2 light intermediate chain [K10417]
* dynll1 (108233582): dynein light chain LC8-type [K10418]
* dynll2b (108236914): dynein light chain LC8-type [K10418]
* dynll2a (108247290): dynein light chain LC8-type [K10418]
* dynlrb1 (108228607): dynein light chain roadblock-type [K10419]
* 108230106: dynein light chain roadblock-type [K10419]
* dynlt3 (108232504): dynein light chain Tctex-type 1/3 [K10420]
* dynlt1b (108240057): dynein light chain Tctex-type 1/3 [K10420]
* 108251270: dynein light chain Tctex-type 1/3 [K10420]
* dctn2 (108231714): dynactin 2 [K10424]
* dctn3 (108243207): dynactin 3 [K10425]
* dctn4 (108242088): dynactin 4 [K10426]
* dctn5 (108236053): dynactin 5 [K10427]
* dctn6 (108241550): dynactin 6 [K10428]
* dnai2b (108243882): dynein axonemal intermediate chain 2 [K11143]
* cenpe (108240814): centromeric protein E [K11498]
* si:rp71-17i16.4 (108233014): troponin C, skeletal muscle [K12042]
* tnnc2 (108233126): troponin C, skeletal muscle [K12042]
* 108250929: troponin I, fast skeletal muscle isoform X1 [K12043]
* tnnt2d (108230077): troponin T, cardiac muscle [K12045]
* tnnt2b (108231683): troponin T, cardiac muscle [K12045]
* tnnt2c (108233198): troponin T, cardiac muscle [K12045]
* tnnt2a (108235141): troponin T, cardiac muscle [K12045]
* tnnt2e (108241007): troponin T, cardiac muscle [K12045]
* 108242125: troponin T, fast skeletal muscle [K12046]
* tnnt3a (108248117): troponin T, fast skeletal muscle [K12046]
* acta2 (108250739): actin, aortic smooth muscle [K12313]
* actc1a (108233466): actin, alpha cardiac muscle [K12314]
* 108234028: actin, alpha cardiac muscle [K12314]
* 108235814: actin, alpha cardiac muscle [K12314]
* acta1b (108237352): actin, alpha cardiac muscle [K12314]
* myo10l1 (108235794): myosin X [K12559]
* myo10l3 (108240768): myosin X [K12559]
* myo10 (108246169): myosin X [K12559]
* myl13 (108241640): myosin light chain 3 [K12749]
* 108230875: myosin light chain 4 [K12750]
* myl6 (108235799): myosin light chain 6 [K12751]
* zgc:153867 (108244607): myosin light chain 6 [K12751]
* myl7 (108233671): myosin regulatory light chain 7 [K12754]
* myl9b (108239884): myosin regulatory light chain 9 [K12755]
* myl12.1 (108230493): myosin regulatory light chain 12 [K12757]
* myl12.2 (108232979): myosin regulatory light chain 12 [K12757]
* mylpfa (108237792): fast skeletal myosin light chain 2 [K12758]
* mylpfb (108249004): fast skeletal myosin light chain 2 [K12758]
* stard9 (108239075): StAR-related lipid transfer protein 9 [K16491]
* hook3 (108232705): protein HOOK3 [K16536]
* actr1b (108231047): centractin [K16575]
* actr10 (108231737): actin-related protein 10 [K16576]
* bicdl1 (108234908): BICD family-like cargo adapter [K16756]
* bicdl2 (108237037): BICD family-like cargo adapter [K16756]
* si:ch211-235m3.5 (108246022): BICD family-like cargo adapter [K16756]
* kif23 (108230197): kinesin family member 23 [K17387]
* 108234751: kinesin family member 23 [K17387]
* myo16 (108232482): myosin XVI [K17481]
* 108229685: myosin-7 isoform X1 [K17751]
* kif13ba (108241609): kinesin family member 13 [K17914]
* kif13a (108241997): kinesin family member 13 [K17914]
* 108245475: kinesin family member 13 [K17914]
* kif14 (108234338): kinesin family member 14 [K17915]
* kif16bb (108233990): uncharacterized protein kif16bb [K17916]
* kif16ba (108251783): kinesin-like protein KIF16B isoform X1 [K17916]
* kif7 (108250069): kinesin-like protein kif7 [K18806]
* kif3b (108250041): kinesin family member 3B [K20196]
* kif17 (108231494): kinesin family member 17 [K20198]
* 108244060: kinesin family member 21 [K24185]
* kif21a (108244230): kinesin family member 21 [K24185]
* kif21b (108246861): kinesin family member 21 [K24185]
* 108234631: kinesin family member 27 [K24186]
* myhb (108231292): myosin heavy chain, fast skeletal muscle isoform X1 [K24220]
* dnai3 (108238388): dynein axonemal intermediate chain 3 [K24722]
* 112450109: dynein intermediate chain 4, axonemal-like [K24723]
* 108239531: kinesin-associated protein 3 [K25388]
* kifap3a (108247556): kinesin-associated protein 3 [K25388]
* 108238284: dynein light chain Tctex-type 5 [K25421]
* 108233830: myosin XIX [K25838]
* kif19 (108246260): kinesin family member 19 [K26157]
